Glycosylphosphatidylinositol-anchor biosynthesis in Lachnellula hyalina

Class: Glycolipid biosynthesis. Proteins placed by automatic annotation (unreviewed entries).

Other members. Genes: pbn1 (LHYA1_G008186, A0A8H8QUK1), GPI10 (LHYA1_G007169, A0A8H8QWA0), gwt1 (LHYA1_G007701, A0A8H8QWL0), gpi3 (LHYA1_G008097, A0A8H8QXD0), GPI8 (LHYA1_G005505, A0A8H8R0A7), gpi-11 (LHYA1_G004116, A0A8H8R168), GPI18 (LHYA1_G003915, A0A8H8R4Z8), Pigu (LHYA1_G002220, A0A8H8R5D3), LHYA1_G001890 (A0A8H8R6D1), las21 (LHYA1_G002345, A0A8H8R6L3), gpi14 (LHYA1_G005985, A0A8H8TWN3), GPI13 (LHYA1_G003980, A0A8H8TXK6), pigC (LHYA1_G005902, A0A8H8TYR9), gpi17 (LHYA1_G005287, A0A8H8U0R3), mcd-4 (LHYA1_G001446, A0A8H8U2Y4)
